One subsystem of EMBL GEMs Planococcus kocurii ATCC 43650, a genome-scale metabolic model of Planococcus kocurii ATCC 43650: 19 reactions and 16 genes.
The model file names no subsystems; reactions are grouped by the subsystem or pathway that their identifiers have in BiGG, VMH, KEGG or MetaCyc, so a group may be only a fragment of its pathway.

1. 3-hydroxyisobutyryl-CoA hydrolase, EC 3.1.2.4
   H2O + (S)-3-Hydroxyisobutyryl-CoA -> CoA + H+ + 3-Hydroxy-2-methylpropanoate  (cytosol)

2. Acetolactate synthase, EC 2.2.1.6
   H+ + 2 Pyruvate -> (S)-2-Acetolactate + CO2  (cytosol)
   Genes: WP_058385421.1 or (WP_058386732.1 and WP_058386733.1)

3. Ketol-acid reductoisomerase (2,3-dihydroxy-3-methylbutanoate), EC 1.1.1.86
   (R)-2,3-Dihydroxy-3-methylbutanoate + NADP+ <-> (S)-2-Acetolactate + H+ + NADPH  (cytosol)
   Genes: WP_058386731.1

4. Acyl CoA dehydrogenase  isobutyryl CoA, EC 1.3.99.2
   O2 + 2 Isobutyryl-CoA -> 2 H2O + 2 2-Methylprop-2-enoyl-CoA  (cytosol)
   Genes: WP_058385552.1 or WP_058385884.1

5. Dihydroxy-acid dehydratase (2,3-dihydroxy-3-methylbutanoate), EC 4.2.1.9
   (R)-2,3-Dihydroxy-3-methylbutanoate -> 3-Methyl-2-oxobutanoate + H2O  (cytosol)
   Genes: WP_058386078.1

6. 2-isopropylmalate synthase, EC 2.3.3.13
   3-Methyl-2-oxobutanoate + Acetyl-CoA + H2O -> 3-Carboxy-3-hydroxy-4-methylpentanoate + CoA + H+  (cytosol)
   Genes: WP_058386730.1

7. 2-isopropylmalate hydratase, EC 4.2.1.33
   2-Isopropylmaleate + H2O <-> 3-Carboxy-3-hydroxy-4-methylpentanoate  (cytosol)
   Genes: WP_058386727.1 and WP_058386728.1

8. Valine dehydrogenase, EC 1.4.1.23, 1.4.1.9
   H2O + NAD+ + L-Valine <-> 3-Methyl-2-oxobutanoate + H+ + NADH + Ammonium  (cytosol)
   Genes: WP_058385492.1

9. Valine transaminase, EC 2.6.1.6
   2-Oxoglutarate + L-Valine <-> 3-Methyl-2-oxobutanoate + L-Glutamate  (cytosol)
   Genes: WP_058383939.1 or WP_058386992.1

10. Isoleucine transaminase, EC 2.6.1.42
   2-Oxoglutarate + L-Isoleucine <-> (S)-3-Methyl-2-oxopentanoate + L-Glutamate  (cytosol)
   Genes: WP_058383939.1 or WP_058386992.1

11. Leucine transaminase, EC 2.6.1.67
   2-Oxoglutarate + L-Leucine <-> 4-Methyl-2-oxopentanoate + L-Glutamate  (cytosol)
   Genes: WP_058383939.1 or WP_058386992.1

12. L leucine dehydrogenase, EC 1.4.1.9
   H2O + L-Leucine + NAD+ <-> 4-Methyl-2-oxopentanoate + H+ + NADH + Ammonium  (cytosol)
   Genes: WP_058385492.1

13. 3-isopropylmalate dehydrogenase, EC 1.1.1.85
   3-Carboxy-2-hydroxy-4-methylpentanoate + NAD+ -> 3-Carboxy-4-methyl-2-oxopentanoate + H+ + NADH  (cytosol)
   Genes: WP_058386729.1

14. 2-Oxo-4-methyl-3-carboxypentanoate decarboxylation, EC 1.1.1.85
   3-Carboxy-4-methyl-2-oxopentanoate + H+ -> 4-Methyl-2-oxopentanoate + CO2  (cytosol)
   Genes: none (spontaneous)

15. 3-isopropylmalate dehydratase, EC 4.2.1.33
   3-Carboxy-2-hydroxy-4-methylpentanoate <-> 2-Isopropylmaleate + H2O  (cytosol)
   Genes: WP_058386727.1 and WP_058386728.1

16. L-threonine deaminase, EC 4.3.1.19
   L-Threonine -> 2-Oxobutanoate + Ammonium  (cytosol)
   Genes: WP_058385451.1 or WP_058386533.1

17. 2-aceto-2-hydroxybutanoate synthase, EC 2.2.1.6
   2-Oxobutanoate + H+ + Pyruvate -> (S)-2-Aceto-2-hydroxybutanoate + CO2  (cytosol)
   Genes: WP_058386732.1 and WP_058386733.1

18. Ketol-acid reductoisomerase (2-Acetolactate), EC 1.1.1.86
   (S)-2-Aceto-2-hydroxybutanoate + H+ + NADPH <-> (R)-2,3-Dihydroxy-3-methylpentanoate + NADP+  (cytosol)
   Genes: WP_058386731.1

19. Dihydroxy-acid dehydratase (2,3-dihydroxy-3-methylpentanoate), EC 4.2.1.9
   (R)-2,3-Dihydroxy-3-methylpentanoate -> (S)-3-Methyl-2-oxopentanoate + H2O  (cytosol)
   Genes: WP_058386078.1

Genes: WP_058386732.1, WP_058386733.1, WP_058385421.1, WP_058385552.1, WP_058385884.1, WP_058386078.1, WP_058383939.1, WP_058386992.1, WP_058386729.1, WP_058386727.1, WP_058386728.1, WP_058386730.1, WP_058386731.1, WP_058385492.1, WP_058385451.1, WP_058386533.1

Subsystem: Valine, leucine, and isoleucine metabolism